MapMan bin: cell > division > plastid
Species: Chlamydomonas reinhardtii
Database: MapMan bin assignment (MapMan 3, JGI v5.5)
Identifier: 31.2.5
Parent bin: cell > division

Genes assigned to this bin (2):
- CHLRE_05g233305v5 (uncharacterized protein)
- CHLRE_12g522950v5 (uncharacterized protein)
